Formation and hydrolysis of cholesterol esters in Ictalurus punctatus (part 2 of 2)
Subsystem of 7998 (GEMsforTrophicLevels), a genome-scale metabolic model of Ictalurus punctatus. It holds 179 reactions and 4 genes.

86. HMR_3641, EC 2.3.1.26
   cholesterol + oleoyl-CoA -> cholesterol-ester-ol + CoA  (endoplasmic reticulum)
   Genes: ENSIPUG00000017255 or ENSIPUG00000024423
   Evidence: PMID 2760547, 7822296, 9242919

87. HMR_3700, EC 3.1.1.13
   cholesterol-ester-ol + H2O -> cholesterol + H+ + oleate  (endoplasmic reticulum)
   Genes: ENSIPUG00000003479 or ENSIPUG00000013351
   Evidence: PMID 11230747, 8112342

88. Acyl Coenzyme A:Cholesterol O-Acyltransferase, EC 2.3.1.26
   (9E)-octadecenoyl-CoA + cholesterol -> cholesterol-ester-9-octa + CoA  (endoplasmic reticulum)
   Genes: ENSIPUG00000017255 or ENSIPUG00000024423

89. Steryl-Ester Acylhydrolase, EC 3.1.1.13
   cholesterol-ester-9-octa + H2O -> cholesterol + elaidate + H+  (endoplasmic reticulum)
   Genes: ENSIPUG00000003479 or ENSIPUG00000013351

90. HMR_3643, EC 2.3.1.26
   (7Z)-octadecenoyl-CoA + cholesterol -> cholesterol-ester-7-octade + CoA  (endoplasmic reticulum)
   Genes: ENSIPUG00000017255 or ENSIPUG00000024423

91. HMR_3702, EC 3.1.1.13
   cholesterol-ester-7-octade + H2O -> (7Z)-octadecenoic acid + cholesterol + H+  (endoplasmic reticulum)
   Genes: ENSIPUG00000003479 or ENSIPUG00000013351

92. Acyl Coenzyme A:Cholesterol O-Acyltransferase, EC 2.3.1.26
   (6Z,9Z)-octadecadienoyl-CoA + cholesterol -> cholesterol-ester-6,9-octa + CoA  (endoplasmic reticulum)
   Genes: ENSIPUG00000017255 or ENSIPUG00000024423

93. Steryl-Ester Acylhydrolase, EC 3.1.1.13
   cholesterol-ester-6,9-octa + H2O -> (6Z,9Z)-octadecadienoic acid + cholesterol + H+  (endoplasmic reticulum)
   Genes: ENSIPUG00000003479 or ENSIPUG00000013351

94. Acyl Coenzyme A:Cholesterol O-Acyltransferase, EC 2.3.1.26
   cholesterol + nonadecanoyl-CoA -> cholesterol-ester-nanode + CoA  (endoplasmic reticulum)
   Genes: ENSIPUG00000017255 or ENSIPUG00000024423

95. Steryl-Ester Acylhydrolase, EC 3.1.1.13
   cholesterol-ester-nanode + H2O -> cholesterol + H+ + nonadecylic acid  (endoplasmic reticulum)
   Genes: ENSIPUG00000003479 or ENSIPUG00000013351

96. Acyl Coenzyme A:Cholesterol O-Acyltransferase, EC 2.3.1.26
   cholesterol + eicosanoyl-CoA -> cholesterol-ester-eico + CoA  (endoplasmic reticulum)
   Genes: ENSIPUG00000017255 or ENSIPUG00000024423

97. Steryl-Ester Acylhydrolase, EC 3.1.1.13
   cholesterol-ester-eico + H2O -> cholesterol + eicosanoate + H+  (endoplasmic reticulum)
   Genes: ENSIPUG00000003479 or ENSIPUG00000013351

98. Acyl Coenzyme A:Cholesterol O-Acyltransferase, EC 2.3.1.26
   (13Z)-eicosenoyl-CoA + cholesterol -> cholesterol-ester-13-eicose + CoA  (endoplasmic reticulum)
   Genes: ENSIPUG00000017255 or ENSIPUG00000024423

99. Steryl-Ester Acylhydrolase, EC 3.1.1.13
   cholesterol-ester-13-eicose + H2O -> (13Z)-eicosenoic acid + cholesterol + H+  (endoplasmic reticulum)
   Genes: ENSIPUG00000003479 or ENSIPUG00000013351

100. Acyl Coenzyme A:Cholesterol O-Acyltransferase, EC 2.3.1.26
   (11Z)-eicosenoyl-CoA + cholesterol -> cholesterol-ester-11-eico + CoA  (endoplasmic reticulum)
   Genes: ENSIPUG00000017255 or ENSIPUG00000024423

101. Steryl-Ester Acylhydrolase, EC 3.1.1.13
   cholesterol-ester-11-eico + H2O -> cholesterol + cis-gondoic acid + H+  (endoplasmic reticulum)
   Genes: ENSIPUG00000003479 or ENSIPUG00000013351

102. Acyl Coenzyme A:Cholesterol O-Acyltransferase, EC 2.3.1.26
   9-eicosenoyl-CoA + cholesterol -> cholesterol-ester-9-eicose + CoA  (endoplasmic reticulum)
   Genes: ENSIPUG00000017255 or ENSIPUG00000024423

103. Steryl-Ester Acylhydrolase, EC 3.1.1.13
   cholesterol-ester-9-eicose + H2O -> 9-eicosenoic acid + cholesterol + H+  (endoplasmic reticulum)
   Genes: ENSIPUG00000003479 or ENSIPUG00000013351

104. Acyl Coenzyme A:Cholesterol O-Acyltransferase, EC 2.3.1.26
   (8Z,11Z)-eicosadienoyl-CoA + cholesterol -> cholesterol-ester-8,11-eico + CoA  (endoplasmic reticulum)
   Genes: ENSIPUG00000017255 or ENSIPUG00000024423

105. Steryl-Ester Acylhydrolase, EC 3.1.1.13
   cholesterol-ester-8,11-eico + H2O -> 8,11-eicosadienoic acid + cholesterol + H+  (endoplasmic reticulum)
   Genes: ENSIPUG00000003479 or ENSIPUG00000013351

106. Acyl Coenzyme A:Cholesterol O-Acyltransferase, EC 2.3.1.26
   (5Z,8Z,11Z)-eicosatrienoyl-CoA + cholesterol -> cholesterol-ester-5,8,11-eico + CoA  (endoplasmic reticulum)
   Genes: ENSIPUG00000017255 or ENSIPUG00000024423

107. Steryl-Ester Acylhydrolase, EC 3.1.1.13
   cholesterol-ester-5,8,11-eico + H2O -> cholesterol + H+ + mead acid  (endoplasmic reticulum)
   Genes: ENSIPUG00000003479 or ENSIPUG00000013351

108. Acyl Coenzyme A:Cholesterol O-Acyltransferase, EC 2.3.1.26
   cholesterol + heneicosanoyl-CoA -> cholesterol-ester-heneico + CoA  (endoplasmic reticulum)
   Genes: ENSIPUG00000017255 or ENSIPUG00000024423

109. Steryl-Ester Acylhydrolase, EC 3.1.1.13
   cholesterol-ester-heneico + H2O -> cholesterol + H+ + henicosanoic acid  (endoplasmic reticulum)
   Genes: ENSIPUG00000003479 or ENSIPUG00000013351

110. Acyl Coenzyme A:Cholesterol O-Acyltransferase, EC 2.3.1.26
   cholesterol + docosanoyl-CoA -> cholesterol-ester-docosa + CoA  (endoplasmic reticulum)
   Genes: ENSIPUG00000017255 or ENSIPUG00000024423

111. Steryl-Ester Acylhydrolase, EC 3.1.1.13
   cholesterol-ester-docosa + H2O -> behenic acid + cholesterol + H+  (endoplasmic reticulum)
   Genes: ENSIPUG00000003479 or ENSIPUG00000013351

112. Acyl Coenzyme A:Cholesterol O-Acyltransferase, EC 2.3.1.26
   (13Z)-docosenoyl-CoA + cholesterol -> cholesterol-ester-13-docose + CoA  (endoplasmic reticulum)
   Genes: ENSIPUG00000017255 or ENSIPUG00000024423

113. Steryl-Ester Acylhydrolase, EC 3.1.1.13
   cholesterol-ester-13-docose + H2O -> cholesterol + cis-erucic acid + H+  (endoplasmic reticulum)
   Genes: ENSIPUG00000003479 or ENSIPUG00000013351

114. Acyl Coenzyme A:Cholesterol O-Acyltransferase, EC 2.3.1.26
   (11Z)-docosenoyl-CoA + cholesterol -> cholesterol-ester-11-docose + CoA  (endoplasmic reticulum)
   Genes: ENSIPUG00000017255 or ENSIPUG00000024423

115. Steryl-Ester Acylhydrolase, EC 3.1.1.13
   cholesterol-ester-11-docose + H2O -> cholesterol + cis-cetoleic acid + H+  (endoplasmic reticulum)
   Genes: ENSIPUG00000003479 or ENSIPUG00000013351

116. Acyl Coenzyme A:Cholesterol O-Acyltransferase, EC 2.3.1.26
   cholesterol + tricosanoyl-CoA -> cholesterol-ester-trico + CoA  (endoplasmic reticulum)
   Genes: ENSIPUG00000017255 or ENSIPUG00000024423

117. Steryl-Ester Acylhydrolase, EC 3.1.1.13
   cholesterol-ester-trico + H2O -> cholesterol + H+ + tricosanoic acid  (endoplasmic reticulum)
   Genes: ENSIPUG00000003479 or ENSIPUG00000013351

118. Acyl Coenzyme A:Cholesterol O-Acyltransferase, EC 2.3.1.26
   cholesterol + tetracosanoyl-CoA -> cholesterol-ester-tetraco + CoA  (endoplasmic reticulum)
   Genes: ENSIPUG00000017255 or ENSIPUG00000024423

119. Steryl-Ester Acylhydrolase, EC 3.1.1.13
   cholesterol-ester-tetraco + H2O -> cholesterol + H+ + lignocerate  (endoplasmic reticulum)
   Genes: ENSIPUG00000003479 or ENSIPUG00000013351

120. Acyl Coenzyme A:Cholesterol O-Acyltransferase, EC 2.3.1.26
   (15Z)-tetracosenoyl-CoA + cholesterol -> cholesterol-ester-15-tetra + CoA  (endoplasmic reticulum)
   Genes: ENSIPUG00000017255 or ENSIPUG00000024423

121. Steryl-Ester Acylhydrolase, EC 3.1.1.13
   cholesterol-ester-15-tetra + H2O -> cholesterol + H+ + nervonic acid  (endoplasmic reticulum)
   Genes: ENSIPUG00000003479 or ENSIPUG00000013351

122. Acyl Coenzyme A:Cholesterol O-Acyltransferase, EC 2.3.1.26
   cholesterol + hexacosanoyl-CoA -> cholesterol-ester-hexacosa + CoA  (endoplasmic reticulum)
   Genes: ENSIPUG00000017255 or ENSIPUG00000024423

123. Steryl-Ester Acylhydrolase, EC 3.1.1.13
   cholesterol-ester-hexacosa + H2O -> cerotic acid + cholesterol + H+  (endoplasmic reticulum)
   Genes: ENSIPUG00000003479 or ENSIPUG00000013351

124. Acyl Coenzyme A:Cholesterol O-Acyltransferase, EC 2.3.1.26
   cholesterol + hexacosenoyl-CoA -> cholesterol-ester-hexecose + CoA  (endoplasmic reticulum)
   Genes: ENSIPUG00000017255 or ENSIPUG00000024423

125. Steryl-Ester Acylhydrolase, EC 3.1.1.13
   cholesterol-ester-hexecose + H2O -> cholesterol + H+ + ximenic acid  (endoplasmic reticulum)
   Genes: ENSIPUG00000003479 or ENSIPUG00000013351

126. HMR_3661, EC 2.3.1.26
   cholesterol + linolenoyl-CoA -> cholesterol-ester-linolen + CoA  (endoplasmic reticulum)
   Genes: ENSIPUG00000017255 or ENSIPUG00000024423
   Evidence: PMID 2760547, 7822296, 9242919

127. HMR_3720, EC 3.1.1.13
   cholesterol-ester-linolen + H2O -> cholesterol + H+ + linolenate  (endoplasmic reticulum)
   Genes: ENSIPUG00000003479 or ENSIPUG00000013351
   Evidence: PMID 11230747, 8112342

128. Acyl Coenzyme A:Cholesterol O-Acyltransferase, EC 2.3.1.26
   (6Z,9Z,12Z,15Z)-octadecatetraenoyl-CoA + cholesterol -> cholesterol-ester-6,9,12,15-octa + CoA  (endoplasmic reticulum)
   Genes: ENSIPUG00000017255 or ENSIPUG00000024423

129. Steryl-Ester Acylhydrolase, EC 3.1.1.13
   cholesterol-ester-6,9,12,15-octa + H2O -> cholesterol + H+ + stearidonic acid  (endoplasmic reticulum)
   Genes: ENSIPUG00000003479 or ENSIPUG00000013351

130. Acyl Coenzyme A:Cholesterol O-Acyltransferase, EC 2.3.1.26
   (8Z,11Z,14Z,17Z)-eicosatetraenoyl-CoA + cholesterol -> cholesterol-ester-8,11,14,17-eico + CoA  (endoplasmic reticulum)
   Genes: ENSIPUG00000017255 or ENSIPUG00000024423

131. Steryl-Ester Acylhydrolase, EC 3.1.1.13
   cholesterol-ester-8,11,14,17-eico + H2O -> cholesterol + H+ + omega-3-arachidonic acid  (endoplasmic reticulum)
   Genes: ENSIPUG00000003479 or ENSIPUG00000013351

132. Acyl Coenzyme A:Cholesterol O-Acyltransferase, EC 2.3.1.26
   (5Z,8Z,11Z,14Z,17Z)-eicosapentaenoyl-CoA + cholesterol -> cholesterol-ester-5,8,11,14,17-eico + CoA  (endoplasmic reticulum)
   Genes: ENSIPUG00000017255 or ENSIPUG00000024423

133. Steryl-Ester Acylhydrolase, EC 3.1.1.13
   cholesterol-ester-5,8,11,14,17-eico + H2O -> cholesterol + EPA + H+  (endoplasmic reticulum)
   Genes: ENSIPUG00000003479 or ENSIPUG00000013351

134. Acyl Coenzyme A:Cholesterol O-Acyltransferase, EC 2.3.1.26
   (7Z,10Z,13Z,16Z,19Z)-docosapentaenoyl-CoA + cholesterol -> cholesterol-ester-7,10,13,16,19-docosa + CoA  (endoplasmic reticulum)
   Genes: ENSIPUG00000017255 or ENSIPUG00000024423

135. Steryl-Ester Acylhydrolase, EC 3.1.1.13
   cholesterol-ester-7,10,13,16,19-docosa + H2O -> cholesterol + DPA + H+  (endoplasmic reticulum)
   Genes: ENSIPUG00000003479 or ENSIPUG00000013351

136. Acyl Coenzyme A:Cholesterol O-Acyltransferase, EC 2.3.1.26
   (9Z,12Z,15Z,18Z,21Z)-tetracosapentaenoyl-CoA + cholesterol -> cholesterol-ester-9,12,15,18,21-tetra + CoA  (endoplasmic reticulum)
   Genes: ENSIPUG00000017255 or ENSIPUG00000024423

137. Steryl-Ester Acylhydrolase, EC 3.1.1.13
   cholesterol-ester-9,12,15,18,21-tetra + H2O -> (9Z,12Z,15Z,18Z,21Z)-TPA + cholesterol + H+  (endoplasmic reticulum)
   Genes: ENSIPUG00000003479 or ENSIPUG00000013351

138. Acyl Coenzyme A:Cholesterol O-Acyltransferase, EC 2.3.1.26
   (6Z,9Z,12Z,15Z,18Z,21Z)-tetracosahexaenoyl-CoA + cholesterol -> cholesterol-ester-6,9,12,15,18,21-tetra + CoA  (endoplasmic reticulum)
   Genes: ENSIPUG00000017255 or ENSIPUG00000024423

139. Steryl-Ester Acylhydrolase, EC 3.1.1.13
   cholesterol-ester-6,9,12,15,18,21-tetra + H2O -> (6Z,9Z,12Z,15Z,18Z,21Z)-THA + cholesterol + H+  (endoplasmic reticulum)
   Genes: ENSIPUG00000003479 or ENSIPUG00000013351

140. Acyl Coenzyme A:Cholesterol O-Acyltransferase, EC 2.3.1.26
   (4Z,7Z,10Z,13Z,16Z,19Z)-docosahexaenoyl-CoA + cholesterol -> cholesterol-ester-4,7,10,13,16,19-doco + CoA  (endoplasmic reticulum)
   Genes: ENSIPUG00000017255 or ENSIPUG00000024423

141. Steryl-Ester Acylhydrolase, EC 3.1.1.13
   cholesterol-ester-4,7,10,13,16,19-doco + H2O -> cholesterol + DHA + H+  (endoplasmic reticulum)
   Genes: ENSIPUG00000003479 or ENSIPUG00000013351

142. Acyl Coenzyme A:Cholesterol O-Acyltransferase, EC 2.3.1.26
   (11Z,14Z,17Z)-eicosatrienoyl-CoA + cholesterol -> cholesterol-ester-11,14,17-eico + CoA  (endoplasmic reticulum)
   Genes: ENSIPUG00000017255 or ENSIPUG00000024423

143. Steryl-Ester Acylhydrolase, EC 3.1.1.13
   cholesterol-ester-11,14,17-eico + H2O -> (11Z,14Z,17Z)-eicosatrienoic acid + cholesterol + H+  (endoplasmic reticulum)
   Genes: ENSIPUG00000003479 or ENSIPUG00000013351

144. Acyl Coenzyme A:Cholesterol O-Acyltransferase, EC 2.3.1.26
   13,16,19-docosatrienoyl-CoA + cholesterol -> cholesterol-ester-13,16,19-doco + CoA  (endoplasmic reticulum)
   Genes: ENSIPUG00000017255 or ENSIPUG00000024423

145. Steryl-Ester Acylhydrolase, EC 3.1.1.13
   cholesterol-ester-13,16,19-doco + H2O -> 13,16,19-docosatrienoic acid + cholesterol + H+  (endoplasmic reticulum)
   Genes: ENSIPUG00000003479 or ENSIPUG00000013351

146. HMR_3671, EC 2.3.1.26
   10,13,16,19-docosatetraenoyl-CoA + cholesterol -> cholesterol-ester-10,13,16,19-docosa + CoA  (endoplasmic reticulum)
   Genes: ENSIPUG00000017255 or ENSIPUG00000024423

147. HMR_3672, EC 2.3.1.26
   12,15,18,21-tetracosatetraenoyl-CoA + cholesterol -> cholesterol-ester-12,15,18,21-tetracosa + CoA  (endoplasmic reticulum)
   Genes: ENSIPUG00000017255 or ENSIPUG00000024423

148. HMR_3731, EC 3.1.1.13
   cholesterol-ester-12,15,18,21-tetracosa + H2O -> 12,15,18,21-tetracosatetraenoic acid + cholesterol + H+  (endoplasmic reticulum)
   Genes: ENSIPUG00000003479 or ENSIPUG00000013351

149. HMR_3673, EC 2.3.1.26
   cholesterol + linoleoyl-CoA -> cholesterol-ester-lin + CoA  (endoplasmic reticulum)
   Genes: ENSIPUG00000017255 or ENSIPUG00000024423
   Evidence: PMID 2760547, 7822296, 9242919

150. HMR_3732, EC 3.1.1.13
   cholesterol-ester-lin + H2O -> cholesterol + H+ + linoleate  (endoplasmic reticulum)
   Genes: ENSIPUG00000003479 or ENSIPUG00000013351
   Evidence: PMID 11230747, 8112342

151. HMR_3674, EC 2.3.1.26
   cholesterol + gamma-linolenoyl-CoA -> cholesterol-ester-gamma-lin + CoA  (endoplasmic reticulum)
   Genes: ENSIPUG00000017255 or ENSIPUG00000024423
   Evidence: PMID 2760547, 7822296, 9242919

152. HMR_3733, EC 3.1.1.13
   cholesterol-ester-gamma-lin + H2O -> cholesterol + gamma-linolenate + H+  (endoplasmic reticulum)
   Genes: ENSIPUG00000003479 or ENSIPUG00000013351
   Evidence: PMID 11230747, 8112342

153. Acyl Coenzyme A:Cholesterol O-Acyltransferase, EC 2.3.1.26
   cholesterol + dihomo-gamma-linolenoyl-CoA -> cholesterol-ester-dihomo-gamma + CoA  (endoplasmic reticulum)
   Genes: ENSIPUG00000017255 or ENSIPUG00000024423

154. Steryl-Ester Acylhydrolase, EC 3.1.1.13
   cholesterol-ester-dihomo-gamma + H2O -> cholesterol + dihomo-gamma-linolenate + H+  (endoplasmic reticulum)
   Genes: ENSIPUG00000003479 or ENSIPUG00000013351

155. HMR_3676, EC 2.3.1.26
   arachidonyl-CoA + cholesterol -> cholesterol-ester-arach + CoA  (endoplasmic reticulum)
   Genes: ENSIPUG00000017255 or ENSIPUG00000024423
   Evidence: PMID 2760547, 7822296, 9242919

156. HMR_3735, EC 3.1.1.13
   cholesterol-ester-arach + H2O -> arachidonate + cholesterol + H+  (endoplasmic reticulum)
   Genes: ENSIPUG00000003479 or ENSIPUG00000013351
   Evidence: PMID 11230747, 8112342

157. Acyl Coenzyme A:Cholesterol O-Acyltransferase, EC 2.3.1.26
   (7Z,10Z,13Z,16Z)-docosatetraenoyl-CoA + cholesterol -> cholesterol-ester-7,10,13,16-docosa + CoA  (endoplasmic reticulum)
   Genes: ENSIPUG00000017255 or ENSIPUG00000024423

158. Steryl-Ester Acylhydrolase, EC 3.1.1.13
   cholesterol-ester-7,10,13,16-docosa + H2O -> adrenic acid + cholesterol + H+  (endoplasmic reticulum)
   Genes: ENSIPUG00000003479 or ENSIPUG00000013351

159. Acyl Coenzyme A:Cholesterol O-Acyltransferase, EC 2.3.1.26
   (9Z,12Z,15Z,18Z)-tetracosatetraenoyl-CoA + cholesterol -> cholesterol-ester-9,12,15,18-tetraco + CoA  (endoplasmic reticulum)
   Genes: ENSIPUG00000017255 or ENSIPUG00000024423

160. Steryl-Ester Acylhydrolase, EC 3.1.1.13
   cholesterol-ester-9,12,15,18-tetraco + H2O -> (9Z,12Z,15Z,18Z)-TTA + cholesterol + H+  (endoplasmic reticulum)
   Genes: ENSIPUG00000003479 or ENSIPUG00000013351

161. Acyl Coenzyme A:Cholesterol O-Acyltransferase, EC 2.3.1.26
   (6Z,9Z,12Z,15Z,18Z)-tetracosapentaenoyl-CoA + cholesterol -> cholesterol-ester-6,9,12,15,18-tetraco + CoA  (endoplasmic reticulum)
   Genes: ENSIPUG00000017255 or ENSIPUG00000024423

162. Steryl-Ester Acylhydrolase, EC 3.1.1.13
   cholesterol-ester-6,9,12,15,18-tetraco + H2O -> (6Z,9Z,12Z,15Z,18Z)-TPA + cholesterol + H+  (endoplasmic reticulum)
   Genes: ENSIPUG00000003479 or ENSIPUG00000013351

163. Acyl Coenzyme A:Cholesterol O-Acyltransferase, EC 2.3.1.26
   (4Z,7Z,10Z,13Z,16Z)-docosapentaenoyl-CoA + cholesterol -> cholesterol-ester-4,7,10,13,16-docosa + CoA  (endoplasmic reticulum)
   Genes: ENSIPUG00000017255 or ENSIPUG00000024423

164. Steryl-Ester Acylhydrolase, EC 3.1.1.13
   cholesterol-ester-4,7,10,13,16-docosa + H2O -> (4Z,7Z,10Z,13Z,16Z)-DPA + cholesterol + H+  (endoplasmic reticulum)
   Genes: ENSIPUG00000003479 or ENSIPUG00000013351

165. Acyl Coenzyme A:Cholesterol O-Acyltransferase, EC 2.3.1.26
   (11Z,14Z)-eicosadienoyl-CoA + cholesterol -> cholesterol-ester-11,14-eicosa + CoA  (endoplasmic reticulum)
   Genes: ENSIPUG00000017255 or ENSIPUG00000024423

166. Steryl-Ester Acylhydrolase, EC 3.1.1.13
   cholesterol-ester-11,14-eicosa + H2O -> (11Z,14Z)-eicosadienoic acid + cholesterol + H+  (endoplasmic reticulum)
   Genes: ENSIPUG00000003479 or ENSIPUG00000013351

167. Acyl Coenzyme A:Cholesterol O-Acyltransferase, EC 2.3.1.26
   (13Z,16Z)-docosadienoyl-CoA + cholesterol -> cholesterol-ester-13,16-docosa + CoA  (endoplasmic reticulum)
   Genes: ENSIPUG00000017255 or ENSIPUG00000024423

168. Steryl-Ester Acylhydrolase, EC 3.1.1.13
   cholesterol-ester-13,16-docosa + H2O -> (13Z,16Z)-docosadienoic acid + cholesterol + H+  (endoplasmic reticulum)
   Genes: ENSIPUG00000003479 or ENSIPUG00000013351

169. HMR_3683, EC 2.3.1.26
   10,13,16-docosatrienoyl-CoA + cholesterol -> cholesterol-ester-10,13,16-docosa + CoA  (endoplasmic reticulum)
   Genes: ENSIPUG00000017255 or ENSIPUG00000024423

170. HMR_3742, EC 3.1.1.13
   cholesterol-ester-10,13,16-docosa + H2O -> 10,13,16-docosatriynoic acid + cholesterol + H+  (endoplasmic reticulum)
   Genes: ENSIPUG00000003479 or ENSIPUG00000013351

171. HMR_3539, EC 3.1.1.13
   cholesterol-ester-tridec + H2O -> cholesterol + H+ + tridecylic acid  (lysosome)
   Genes: ENSIPUG00000003479 or ENSIPUG00000013351

172. HMR_3544, EC 3.1.1.13
   cholesterol-ester-penta + H2O -> cholesterol + H+ + pentadecylic acid  (lysosome)
   Genes: ENSIPUG00000003479 or ENSIPUG00000013351

173. HMR_3545, EC 3.1.1.13
   cholesterol-ester-palm + H2O -> cholesterol + H+ + palmitate  (lysosome)
   Genes: ENSIPUG00000003479 or ENSIPUG00000013351
   Evidence: PMID 11230747, 8112342

174. HMR_3547, EC 3.1.1.13
   cholesterol-ester-palmn + H2O -> cholesterol + H+ + palmitolate  (lysosome)
   Genes: ENSIPUG00000003479 or ENSIPUG00000013351

175. HMR_3551, EC 3.1.1.13
   cholesterol-ester-stea + H2O -> cholesterol + H+ + stearate  (lysosome)
   Genes: ENSIPUG00000003479 or ENSIPUG00000013351
   Evidence: PMID 11230747, 8112342

176. HMR_3552, EC 3.1.1.13
   cholesterol-ester-ol + H2O -> cholesterol + H+ + oleate  (lysosome)
   Genes: ENSIPUG00000003479 or ENSIPUG00000013351
   Evidence: PMID 11230747, 8112342

177. HMR_3558, EC 3.1.1.13
   cholesterol-ester-nanode + H2O -> cholesterol + H+ + nonadecylic acid  (lysosome)
   Genes: ENSIPUG00000003479 or ENSIPUG00000013351

178. HMR_3569, EC 3.1.1.13
   cholesterol-ester-trico + H2O -> cholesterol + H+ + tricosanoic acid  (lysosome)
   Genes: ENSIPUG00000003479 or ENSIPUG00000013351

179. HMR_3570, EC 3.1.1.13
   cholesterol-ester-tetraco + H2O -> cholesterol + H+ + lignocerate  (lysosome)
   Genes: ENSIPUG00000003479 or ENSIPUG00000013351